Isopentenyl diphosphate biosynthesis via DXP pathway in Paenibacillus validus

Class: Isoprenoid biosynthesis. Proteins placed by automatic annotation (unreviewed entries).

Sub-pathway: isopentenyl diphosphate from 1-deoxy-D-xylulose 5-phosphate
Step 1 of 6: 1-deoxy-D-xylulose-5-phosphate reductoisomerase (EC 1.1.1.267). Genes: dxr (GNP93_07335, A0A7X3CRQ5)
  2-C-methyl-D-erythritol 4-phosphate + NADP(+) = 1-deoxy-D-xylulose 5-phosphate + NADPH + H(+) [RHEA:13717]
Step 2 of 6: 2-C-methyl-D-erythritol 4-phosphate cytidylyltransferase (EC 2.7.7.60). Genes: ispD (GNP93_23210, A0A7X3CUI1)
  2-C-methyl-D-erythritol 4-phosphate + CTP + H(+) = 4-CDP-2-C-methyl-D-erythritol + diphosphate [RHEA:13429]
Step 3 of 6: 4-(cytidine 5'-diphospho)-2-C-methyl-D-erythritol kinase (EC 2.7.1.148). Genes: ispE (GNP93_22345, A0A7X3CVR9)
  4-CDP-2-C-methyl-D-erythritol + ATP = 4-CDP-2-C-methyl-D-erythritol 2-phosphate + ADP + H(+) [RHEA:18437]
Step 4 of 6: 2-C-methyl-D-erythritol 2,4-cyclodiphosphate synthase (EC 4.6.1.12). Genes: ispF (GNP93_23205, A0A7X2ZER0)
  4-CDP-2-C-methyl-D-erythritol 2-phosphate = 2-C-methyl-D-erythritol 2,4-cyclic diphosphate + CMP [RHEA:23864]
Step 5 of 6: (E)-4-hydroxy-3-methylbut-2-enyl-diphosphate synthase (flavodoxin) (EC 1.17.7.3). Genes: ispG (GNP93_00220, A0A7X2Z673)
  (2E)-4-hydroxy-3-methylbut-2-enyl diphosphate + oxidized [flavodoxin] + H2O + 2 H(+) = 2-C-methyl-D-erythritol 2,4-cyclic diphosphate + reduced [flavodoxin] [RHEA:43604]
Step 6 of 6: 4-hydroxy-3-methylbut-2-enyl diphosphate reductase (EC 1.17.7.4). Genes: ispH (GNP93_09125, A0A7X3CRL0)
  dimethylallyl diphosphate + 2 oxidized [2Fe-2S]-[ferredoxin] + H2O = (2E)-4-hydroxy-3-methylbut-2-enyl diphosphate + 2 reduced [2Fe-2S]-[ferredoxin] + 2 H(+) [RHEA:24825]
  isopentenyl diphosphate + 2 oxidized [2Fe-2S]-[ferredoxin] + H2O = (2E)-4-hydroxy-3-methylbut-2-enyl diphosphate + 2 reduced [2Fe-2S]-[ferredoxin] + 2 H(+) [RHEA:24488]
